A KEGG organism pathway
Organism: Reichenbachiella agarivorans (Prokaryotes > Bacteria > Bacteroidota > Reichenbachiella)
Projected from a reference pathway through KEGG orthologs, so not all of it need apply to this organism.

## Reaction sequence 1 (genes listed for only part of it)
1) L-Glutamate => N-Acetyl-L-glutamate. Reaction R00259. No gene is listed for this step.
2) N-Acetyl-L-glutamate => N-Acetyl-L-glutamate 5-phosphate. ATP + N-Acetyl-L-glutamate <=> ADP + N-Acetyl-L-glutamate 5-phosphate (R02649, EC 2.7.2.8). Catalysed by acetylglutamate kinase: argB (N6H18_13330).
3) N-Acetyl-L-glutamate 5-phosphate => N-Acetyl-L-glutamate 5-semialdehyde. N-Acetyl-L-glutamate 5-semialdehyde + Orthophosphate + NADP+ <=> N-Acetyl-L-glutamate 5-phosphate + NADPH + H+ (R03443, EC 1.2.1.38). Catalysed by N-acetyl-gamma-glutamyl-phosphate reductase: argC (N6H18_13310).
4) N-Acetyl-L-glutamate 5-semialdehyde => N-Acetylornithine. N-Acetylornithine + 2-Oxoglutarate <=> N-Acetyl-L-glutamate 5-semialdehyde + L-Glutamate (R02283, EC 2.6.1.11). Catalysed by acetylornithine/N-succinyldiaminopimelate aminotransferase: N6H18_13320.
5) N-Acetylornithine + Carbamoyl phosphate => N-Acetyl-L-citrulline. Reaction R07245. No gene is listed for this step.
6) N-Acetyl-L-citrulline => L-Citrulline. N-Acetyl-L-citrulline + H2O <=> Acetate + L-Citrulline (R09107, EC 3.5.1.16). Catalysed by acetylornithine deacetylase: N6H18_13335.
7) L-Citrulline + L-Aspartate => N-(L-Arginino)succinate. ATP + L-Citrulline + L-Aspartate <=> AMP + Diphosphate + N-(L-Arginino)succinate (R01954, EC 6.3.4.5). Catalysed by argininosuccinate synthase: argG (N6H18_13305).
8) N-(L-Arginino)succinate => L-Arginine + Fumarate. N-(L-Arginino)succinate <=> Fumarate + L-Arginine (R01086, EC 4.3.2.1). Catalysed by argininosuccinate lyase: argH (N6H18_13340).

## Reaction sequence 2 (genes listed for only part of it)
1) Ammonia => L-Glutamine. ATP + L-Glutamate + Ammonia <=> ADP + Orthophosphate + L-Glutamine (R00253, EC 6.3.1.2). Catalysed by glutamine synthetase: N6H18_03310, N6H18_04235.
2) L-Glutamine => Carbamoyl phosphate. 2 ATP + L-Glutamine + HCO3- + H2O <=> 2 ADP + Orthophosphate + L-Glutamate + Carbamoyl phosphate (R00575, EC 6.3.5.5). Catalysed by carbamoyl-phosphate synthase large subunit: carB (N6H18_05100); carbamoyl-phosphate synthase small subunit: carA (N6H18_02295).
3) Carbamoyl phosphate => L-Citrulline. Reaction R01398. No gene is listed for this step.
4) L-Citrulline => N-(L-Arginino)succinate. Reaction R01954 (argG), as in step 7 of reaction sequence 1.
5) N-(L-Arginino)succinate => L-Arginine. Reaction R01086 (argH), as in step 8 of reaction sequence 1.
6) L-Arginine => CO2 + Ammonia. Reaction R13308. No gene is listed for this step.

## Further reactions
- N-Acetylornithine => L-Ornithine. N-Acetylornithine + H2O <=> Acetate + L-Ornithine (R00669, EC 3.5.1.16). Catalysed by acetylornithine deacetylase: N6H18_13335.
- L-Glutamate <=> Ammonia. L-Glutamate + NAD+ + H2O <=> 2-Oxoglutarate + Ammonia + NADH + H+ (R00243, EC 1.4.1.3). Catalysed by glutamate dehydrogenase (NAD(P)+): N6H18_05935.
- L-Glutamate <=> Ammonia. L-Glutamate + NADP+ + H2O <=> 2-Oxoglutarate + Ammonia + NADPH + H+ (R00248, EC 1.4.1.3). Catalysed by glutamate dehydrogenase (NAD(P)+): N6H18_05935.
- L-Glutamine => Ammonia. L-Glutamine + H2O <=> L-Glutamate + Ammonia (R00256, EC 3.5.1.2, 6.3.5.5). Catalysed by glutaminase: N6H18_07855, N6H18_17765; carbamoyl-phosphate synthase large subunit: carB; carbamoyl-phosphate synthase small subunit: carA.
- 2-Oxoglutarate => L-Glutamate. L-Aspartate + 2-Oxoglutarate <=> Oxaloacetate + L-Glutamate (R00355, EC 2.6.1.1). Catalysed by aspartate aminotransferase: N6H18_18285.

This pathway is Arginine biosynthesis - Reichenbachiella agarivorans.
KEGG pathway rek00220
Class: Metabolism > Amino acid metabolism
